# Tryptophan metabolism - Yinghuangia sp. ASG 101
KEGG pathway yia00380
Organism: Yinghuangia sp. ASG 101 (Prokaryotes > Bacteria > Actinomycetota > Yinghuangia)
Genes are placed on KEGG's reference pathway by orthology. The organism may not use every step.
Class: Metabolism > Amino acid metabolism

Reactions:
  2-Amino-3-carboxymuconate semialdehyde => 2-Aminomuconate semialdehyde. 2-Amino-3-carboxymuconate semialdehyde <=> 2-Aminomuconate semialdehyde + CO2 (R04323, EC 4.1.1.45). Catalysed by aminocarboxymuconate-semialdehyde decarboxylase: LO772_34545.
  2-Aminomuconate semialdehyde => 2-Aminomuconate. 2-Aminomuconate semialdehyde + NAD+ + H2O <=> 2-Aminomuconate + H+ + NADH (R03889, EC 1.2.1.32). Catalysed by aminomuconate-semialdehyde/2-hydroxymuconate-6-semialdehyde dehydrogenase: LO772_34525.
  2-Aminophenol => 2-Aminophenoxazin-3-one. 4 2-Aminophenol + 3 Oxygen <=> 2 2-Aminophenoxazin-3-one + 6 H2O (R00074, EC 1.10.3.4). Catalysed by o-aminophenol oxidase: LO772_07340.
  3-Hydroxyanthranilate => Cinnavalininate. 2 3-Hydroxyanthranilate + 4 Oxygen <=> Cinnavalininate + 2 Superoxide + 2 Hydrogen peroxide + 2 H+ (R02670, EC 1.11.1.21, 1.11.1.6). Catalysed by catalase: LO772_12730, LO772_15635; catalase-peroxidase: katG (LO772_01595), katG (LO772_07805).
  Indole-3-acetaldehyde => Indole-3-acetate. Indole-3-acetaldehyde + NAD+ + H2O <=> Indole-3-acetate + NADH + H+ (R02678, EC 1.2.1.3). Catalysed by aldehyde dehydrogenase (NAD+): LO772_01695, LO772_02195, LO772_02205, LO772_03505, LO772_06075, LO772_06335, LO772_10795, LO772_13200, LO772_25925, LO772_30015, LO772_30045, LO772_31035, LO772_34015.
  (Indol-3-yl)acetamide => Indole-3-acetate. (Indol-3-yl)acetamide + H2O <=> Indole-3-acetate + Ammonia (R03096, EC 3.5.1.4). Catalysed by amidase: LO772_05660, LO772_18880.
  3-Hydroxykynurenamine => 4,8-Dihydroxyquinoline. 3-Hydroxykynurenamine + Oxygen <=> 4,8-Dihydroxyquinoline + Ammonia + Hydrogen peroxide (R04907, EC 1.4.3.4). Catalysed by monoamine oxidase: LO772_03250, LO772_16730.
  2-Oxoadipate => Glutaryl-CoA. 2-Oxoadipate + CoA + NAD+ <=> Glutaryl-CoA + CO2 + NADH + H+ (R01933, EC 1.2.1.-). Catalysed by dihydrolipoyl dehydrogenase: lpdA (LO772_24100), lpdA (LO772_28200).
  Crotonoyl-CoA => (S)-3-Hydroxybutanoyl-CoA. (S)-3-Hydroxybutanoyl-CoA <=> Crotonoyl-CoA + H2O (R03026, EC 4.2.1.17). Catalysed by enoyl-CoA hydratase: LO772_02170, LO772_03820, LO772_04445, LO772_11765, LO772_33955.
  Acetoacetyl-CoA => Acetyl-CoA. 2 Acetyl-CoA <=> CoA + Acetoacetyl-CoA (R00238, EC 2.3.1.9). Catalysed by acetyl-CoA C-acetyltransferase: LO772_02215, LO772_06225, LO772_11880, LO772_12395, LO772_18495, LO772_20420, LO772_20670, LO772_27835, LO772_31195, LO772_31220, LO772_31330, LO772_32310, LO772_33385, LO772_35110.
  5-Hydroxykynurenamine => 4,6-Dihydroxyquinoline. 5-Hydroxykynurenamine + H2O + Oxygen <=> 4,6-Dihydroxyquinoline + Ammonia + Hydrogen peroxide + H2O (R04908, EC 1.4.3.4). Catalysed by monoamine oxidase: LO772_03250, LO772_16730.
  Serotonin => 5-Hydroxyindoleacetaldehyde. Serotonin + H2O + Oxygen <=> 5-Hydroxyindoleacetaldehyde + Ammonia + Hydrogen peroxide (R02908, EC 1.4.3.4). Catalysed by monoamine oxidase: LO772_03250, LO772_16730.
  5-Hydroxyindoleacetaldehyde => 5-Hydroxyindoleacetate. 5-Hydroxyindoleacetaldehyde + NAD+ + H2O <=> 5-Hydroxyindoleacetate + H+ + NADH (R04903, EC 1.2.1.3). Catalysed by aldehyde dehydrogenase (NAD+): LO772_01695, LO772_02195, LO772_02205, LO772_03505, LO772_06075, LO772_06335, LO772_10795, LO772_13200, LO772_25925, LO772_30015, LO772_30045, LO772_31035, LO772_34015.
  Tryptamine => Indole-3-acetaldehyde. Tryptamine + H2O + Oxygen <=> Indole-3-acetaldehyde + Ammonia + Hydrogen peroxide (R02173, EC 1.4.3.4). Catalysed by monoamine oxidase: LO772_03250, LO772_16730.
